DNA replication in Limosilactobacillus gastricus DSM 16045

Class: Genetic information processing. Proteins placed by automatic annotation (unreviewed entries).

Member: ribonucleoside-diphosphate reductase (EC 1.17.4.1). Genes: FC60_GL000060 (A0A0R1VDX0), FC60_GL000061 (A0A0R1VHT8)
  a 2'-deoxyribonucleoside 5'-diphosphate + [thioredoxin]-disulfide + H2O = a ribonucleoside 5'-diphosphate + [thioredoxin]-dithiol [RHEA:23252]
